Organism: Neomesorhizobium albiziae. Proteins placed by automatic annotation (unreviewed entries).

Member: molybdopterin synthase (EC 2.8.1.12). Genes: SAMN04488498_11747 (A0A1I4DDF0)
  2 [molybdopterin-synthase sulfur-carrier protein]-C-terminal-Gly-aminoethanethioate + cyclic pyranopterin phosphate + H2O = molybdopterin + 2 [molybdopterin-synthase sulfur-carrier protein]-C-terminal Gly-Gly + 2 H(+) [RHEA:26333]
Member: molybdopterin molybdotransferase (EC 2.10.1.1). Genes: SAMN04488498_11161 (A0A1I4BSL9)
  adenylyl-molybdopterin + molybdate = Mo-molybdopterin + AMP + H(+) [RHEA:35047]
Member: GTP 3',8-cyclase (EC 4.1.99.22). Genes: moaA (SAMN04488498_105180, A0A1I3YUJ3)
  GTP + AH2 + S-adenosyl-L-methionine = (8S)-3',8-cyclo-7,8-dihydroguanosine 5'-triphosphate + 5'-deoxyadenosine + L-methionine + A + H(+) [RHEA:49576]
Member: cyclic pyranopterin monophosphate synthase (EC 4.6.1.17). Genes: moaC (SAMN04488498_11160, A0A1I4BST0)
  (8S)-3',8-cyclo-7,8-dihydroguanosine 5'-triphosphate = cyclic pyranopterin phosphate + diphosphate [RHEA:49580]
Other members. Genes: SAMN04488498_1246 (A0A1I4EBG5)

Pathway: molybdopterin biosynthesis (cofactor biosynthesis) in Neomesorhizobium albiziae.
